Nucleotide Metabolism in Amycolatopsis japonica MG417 CF17
Subsystem of EMBL GEMs Amycolatopsis japonica MG417 CF17, a genome-scale metabolic model of Amycolatopsis japonica MG417 CF17. It holds 3 reactions and 4 genes.
The model file names no subsystems; reactions are grouped by the subsystem or pathway that their identifiers have in BiGG, VMH, KEGG or MetaCyc, so a group may be only a fragment of its pathway.

1. Adenylate kinase (Inorganic triphosphate) (ADK2), EC 2.7.4.3
   AMP + Inorganic triphosphate <=> ADP + Diphosphate  (cytosol)
   Genes: AJAP_RS35740 [WP_038519820_1]

2. CTP synthase  NH3 (CTPS1), EC 6.3.4.2
   ATP + Ammonium + UTP => ADP + CTP + 2 H+ + Phosphate  (cytosol)
   Genes: AJAP_RS01410 [WP_038507617_1] or AJAP_RS14180 [WP_073844436_1]

3. 5-Methylcytosine aminohydrolase (MCSNAH), EC 3.5.4.1
   H+ + H2O + 5-Methylcytosine <=> Ammonium + Thymine  (cytosol)
   Genes: WP_051972891.1

Genes: AJAP_RS35740, AJAP_RS01410, AJAP_RS14180, WP_051972891.1